Pathway: Lysine biosynthesis - Microbacterium galbinum
KEGG pathway mgab00300
Organism: Microbacterium galbinum (Prokaryotes > Bacteria > Actinomycetota > Microbacterium)
Derived from the reference map by orthology, which does not show that the pathway is active here.
Only part of this genome's gene assignments is listed here.
Class: Metabolism > Amino acid metabolism

Lysine biosynthesis, succinyl-DAP pathway, aspartate => lysine (module M00016, complete in this genome):
1) L-Aspartate => 4-Phospho-L-aspartate. ATP + L-Aspartate <=> ADP + 4-Phospho-L-aspartate (R00480, EC 2.7.2.4). Catalysed by aspartate kinase: KV396_02315.
2) 4-Phospho-L-aspartate => L-Aspartate 4-semialdehyde. L-Aspartate 4-semialdehyde + Orthophosphate + NADP+ <=> 4-Phospho-L-aspartate + NADPH + H+ (R02291, EC 1.2.1.11). Catalysed by aspartate-semialdehyde dehydrogenase: KV396_02310.
3) L-Aspartate 4-semialdehyde => (2S,4S)-4-Hydroxy-2,3,4,5-tetrahydrodipicolinate. L-Aspartate 4-semialdehyde + Pyruvate <=> (2S,4S)-4-Hydroxy-2,3,4,5-tetrahydrodipicolinate + H2O (R10147, EC 4.3.3.7). Catalysed by 4-hydroxy-tetrahydrodipicolinate synthase: KV396_05005, dapA (KV396_13290).
4) (2S,4S)-4-Hydroxy-2,3,4,5-tetrahydrodipicolinate => 2,3,4,5-Tetrahydrodipicolinate. 2,3,4,5-Tetrahydrodipicolinate + NAD+ + H2O <=> (2S,4S)-4-Hydroxy-2,3,4,5-tetrahydrodipicolinate + NADH + H+ (R04198, EC 1.17.1.8). Catalysed by 4-hydroxy-tetrahydrodipicolinate reductase: dapB (KV396_13245). Alternatively: 2,3,4,5-Tetrahydrodipicolinate + NADP+ + H2O <=> (2S,4S)-4-Hydroxy-2,3,4,5-tetrahydrodipicolinate + NADPH + H+ (R04199, EC 1.17.1.8). Catalysed by 4-hydroxy-tetrahydrodipicolinate reductase: dapB.
5) 2,3,4,5-Tetrahydrodipicolinate => N-Succinyl-2-L-amino-6-oxoheptanedioate. Succinyl-CoA + 2,3,4,5-Tetrahydrodipicolinate + H2O <=> CoA + N-Succinyl-2-L-amino-6-oxoheptanedioate (R04365, EC 2.3.1.117). Catalysed by 2,3,4,5-tetrahydropyridine-2,6-dicarboxylate N-succinyltransferase: dapD (KV396_12045).
6) N-Succinyl-2-L-amino-6-oxoheptanedioate <=> N-Succinyl-LL-2,6-diaminoheptanedioate. N-Succinyl-LL-2,6-diaminoheptanedioate + 2-Oxoglutarate <=> N-Succinyl-2-L-amino-6-oxoheptanedioate + L-Glutamate (R04475, EC 2.6.1.17). Catalysed by acetylornithine/N-succinyldiaminopimelate aminotransferase: KV396_00670.
7) N-Succinyl-LL-2,6-diaminoheptanedioate => LL-2,6-Diaminoheptanedioate. N-Succinyl-LL-2,6-diaminoheptanedioate + H2O <=> Succinate + LL-2,6-Diaminoheptanedioate (R02734, EC 3.5.1.18). Catalysed by succinyl-diaminopimelate desuccinylase: dapE (KV396_12050).
8) LL-2,6-Diaminoheptanedioate <=> meso-2,6-Diaminoheptanedioate (R02735, EC 5.1.1.7). Catalysed by diaminopimelate epimerase: dapF (KV396_13355).
9) meso-2,6-Diaminoheptanedioate => L-Lysine. meso-2,6-Diaminoheptanedioate <=> L-Lysine + CO2 (R00451, EC 4.1.1.20). Catalysed by diaminopimelate decarboxylase: lysA (KV396_12835).

Further reactions:
  meso-2,6-Diaminoheptanedioate => UDP-N-acetylmuramoyl-L-alanyl-gamma-D-glutamyl-meso-2,6-diaminopimelate. ATP + UDP-N-acetylmuramoyl-L-alanyl-D-glutamate + meso-2,6-Diaminoheptanedioate <=> ADP + Orthophosphate + UDP-N-acetylmuramoyl-L-alanyl-gamma-D-glutamyl-meso-2,6-diaminopimelate (R02788, EC 6.3.2.13). Catalysed by UDP-N-acetylmuramoyl-L-alanyl-D-glutamate--2,6-diaminopimelate ligase: KV396_12985.
  UDP-N-acetylmuramoyl-L-alanyl-gamma-D-glutamyl-meso-2,6-diaminopimelate => UDP-N-acetylmuramoyl-L-alanyl-D-glutamyl-6-carboxy-L-lysyl-D-alanyl-D-alanine. ATP + UDP-N-acetylmuramoyl-L-alanyl-gamma-D-glutamyl-meso-2,6-diaminopimelate + D-Alanyl-D-alanine <=> ADP + Orthophosphate + UDP-N-acetylmuramoyl-L-alanyl-D-glutamyl-6-carboxy-L-lysyl-D-alanyl-D-alanine (R04617, EC 6.3.2.10). Catalysed by UDP-N-acetylmuramoyl-tripeptide--D-alanyl-D-alanine ligase: KV396_16700.
  L-Homoserine <=> L-Aspartate 4-semialdehyde. L-Homoserine + NAD+ <=> L-Aspartate 4-semialdehyde + NADH + H+ (R01773, EC 1.1.1.3). Catalysed by homoserine dehydrogenase: KV396_12840.
  L-Homoserine <=> L-Aspartate 4-semialdehyde. L-Homoserine + NADP+ <=> L-Aspartate 4-semialdehyde + NADPH + H+ (R01775, EC 1.1.1.3). Catalysed by homoserine dehydrogenase: KV396_12840.

Modules complete in this genome:
  Lysine biosynthesis, succinyl-DAP pathway, aspartate => lysine (M00016)
